Organism: Limnochorda pilosa. Proteins placed by automatic annotation (unreviewed entries).

Sub-pathway: L-leucine from 3-methyl-2-oxobutanoate
Step 1 of 4: 2-isopropylmalate synthase (EC 2.3.3.13). Genes: leuA (LIP_1257, A0A0K2SJU3)
  3-methyl-2-oxobutanoate + acetyl-CoA + H2O = (2S)-2-isopropylmalate + CoA + H(+) [RHEA:21524]
Step 2 of 4: 3-isopropylmalate dehydratase (EC 4.2.1.33). Genes: leuC (LIP_0013, A0A0K2SFJ6), leuD (LIP_0014, A0A0K2SGA9), leuC (LIP_2192, A0A0K2SLN7), leuD (LIP_2191, A0A0K2SLZ3)
  (2R,3S)-3-isopropylmalate = (2S)-2-isopropylmalate [RHEA:32287]
Step 3 of 4: 3-isopropylmalate dehydrogenase (EC 1.1.1.85). Genes: leuB (LIP_1258, A0A0K2SJ49)
  (2R,3S)-3-isopropylmalate + NAD(+) = 4-methyl-2-oxopentanoate + CO2 + NADH [RHEA:32271]
Step 4 of 4: branched-chain-amino-acid transaminase (EC 2.6.1.42). Genes: ilvE (LIP_1182, A0A0K2SJK8)
  L-leucine + 2-oxoglutarate = 4-methyl-2-oxopentanoate + L-glutamate [RHEA:18321]
  L-valine + 2-oxoglutarate = 3-methyl-2-oxobutanoate + L-glutamate [RHEA:24813]
  L-isoleucine + 2-oxoglutarate = (S)-3-methyl-2-oxopentanoate + L-glutamate [RHEA:24801]

Pathway: L-leucine biosynthesis (amino-acid biosynthesis) in Limnochorda pilosa.
